Pathway: Circadian rhythm - fly - Nicrophorus vespilloides (burying beetle)
KEGG pathway nvl04711
Organism: Nicrophorus vespilloides (burying beetle) (Eukaryotes > Animals > Insects > Coleoptera)
Derived from the reference map by orthology, which does not show that the pathway is active here.
Class: Organismal Systems > Environmental adaptation

Circadian rhythm is an internal biological clock, which enables to sustain an approximately 24-hour rhythm in the absence of environmental cues. In the fruit fly Drosophila melanogaster, seven genes that contribute to the central clock function are known: period (per), timeless (tim), Clock (Clk), cycle (cyc), vrille (vri), double-time (dbt), and shaggy (sgg). The core of the circadian clock consists of molecular feedback loops where per and tim gene products (PER and TIM proteins) eventually turn off their own transcription. The CLK/CYC heterodimer activates transcription of per and tim genes, while the PER and TIM repressor proteins accumulate in the cytoplasm. After nuclear entry of PER and TIM, transcription is inhibited by direct binding of the PER/TIM heterodimer to the CLK/CYC heterodimer. This shutoff lasts until the PER and TIM proteins are degraded allowing a new round of transcription to occur.

Interactions and regulation (reference wiring, genes placed by orthology)
Key: -> activation, -| inhibition, => induced expression, =| repressed expression, --- binding, -+- dissociation, ..> indirect effect, -/- lost interaction, ... state change.
108569579 [CSNK1E] phosphorylates per
per -> the complex of tim + 108569579 [CSNK1E] + per
the complex of tim + 108569579 [CSNK1E] + per ... the complex of 108569579 [CSNK1E] + per + tim
the complex of 108569579 [CSNK1E] + per + tim ... the complex of 108569579 [CSNK1E] + per
the complex of 108569579 [CSNK1E] + per -| the complex of cyc + Clk
the complex of cyc + Clk => per; cwo; vri; Pdp1; tim
Pdp1 => Clk; cyc
vri =| Clk; cyc
tim -> the complex of tim + 108569579 [CSNK1E] + per
the complex of 108557043 [LSM12] + 108568522 [ATXN2] + 108564383 [TYF] -> per (indirect effect)
sgg phosphorylates tim

Genes
108569579: casein kinase I-like isoform X1 [K08960; EC 2.7.11.1]
per (108563868): period circadian protein isoform X1 [K02633]
108557043: protein LSM12 homolog [K23643]
108568522: ataxin-2 homolog isoform X1 [K23625]
108564383: uncharacterized protein LOC108564383 [K23644]
tim (108557741): protein timeless [K12074]
Clk (108565065): circadian locomoter output cycles protein kaput-like isoform X1 [K02223; EC 2.3.1.48]
cyc (108560679): protein cycle isoform X1 [K02296]
cwo (108559153): uncharacterized protein LOC108559153 [K27237]
vri (108565006): uncharacterized protein LOC108565006 [K12114]
Pdp1 (108569362): thyrotroph embryonic factor isoform X1 [K09057]
sgg (108568051): glycogen synthase kinase-3 beta isoform X1 [K03083; EC 2.7.11.26]
